Adenosylcobalamin biosynthesis in Mesotoga prima MesG1.Ag.4.2

Class: Cofactor biosynthesis. Proteins placed by automatic annotation (unreviewed entries).

Sub-pathway: adenosylcobalamin from cob(II)yrinate a,c-diamide
Step 2 of 7: corrinoid adenosyltransferase (EC 2.5.1.17). Genes: Theba_0991 (I2F444)
  2 cob(II)alamin + reduced [electron-transfer flavoprotein] + 2 ATP = 2 adenosylcob(III)alamin + 2 triphosphate + oxidized [electron-transfer flavoprotein] + 3 H(+) [RHEA:28671]
  2 cob(II)yrinate a,c diamide + reduced [electron-transfer flavoprotein] + 2 ATP = 2 adenosylcob(III)yrinate a,c-diamide + 2 triphosphate + oxidized [electron-transfer flavoprotein] + 3 H(+) [RHEA:11528]
